NAD(+) biosynthesis in Thamnophis sirtalis

Class: Cofactor biosynthesis. Proteins placed by automatic annotation (unreviewed entries).

Sub-pathway: deamido-NAD(+) from nicotinate D-ribonucleotide
Step 1 of 1: nicotinate-nucleotide adenylyltransferase (EC 2.7.7.18); nicotinamide-nucleotide adenylyltransferase (EC 2.7.7.1). Genes: NMNAT3 (A0A6I9X3D9), NMNAT1 (A0A6I9YYD8)
  nicotinate beta-D-ribonucleotide + ATP + H(+) = deamido-NAD(+) + diphosphate [RHEA:22860]
  beta-nicotinamide D-ribonucleotide + ATP + H(+) = diphosphate + NAD(+) [RHEA:21360]

Sub-pathway: NAD(+) from deamido-NAD(+) (L-Gln route)
Step 1 of 1: NAD(+) synthase (glutamine-hydrolyzing) (EC 6.3.5.1). Genes: NADSYN1 (A0A6I9X2S3)
  deamido-NAD(+) + L-glutamine + ATP + H2O = L-glutamate + AMP + diphosphate + NAD(+) + H(+) [RHEA:24384]

Sub-pathway: quinolinate from L-kynurenine
Step 3 of 3: 3-hydroxyanthranilate 3,4-dioxygenase (EC 1.13.11.6). Genes: HAAO (A0A6I9XFP9)
  3-hydroxyanthranilate + O2 = (2Z,4Z)-2-amino-3-carboxymuconate 6-semialdehyde [RHEA:17953]
